Pathway: Porphyrin metabolism - Rugosibacter aromaticivorans
KEGG pathway rbu00860
Organism: Rugosibacter aromaticivorans (Prokaryotes > Bacteria > Betaproteobacteria > Rugosibacter)
The steps and any description are KEGG's general ones. This genome's genes are matched to them by orthology.
Class: Metabolism > Metabolism of cofactors and vitamins

[Heme biosynthesis, plants and bacteria, glutamate => heme (module M00121, complete in this genome)]
(1) L-Glutamate => L-Glutamyl-tRNA(Glu). tRNA(Glu) + L-Glutamate + ATP <=> L-Glutamyl-tRNA(Glu) + Diphosphate + AMP (R05578, EC 6.1.1.17). Catalysed by glutamyl-tRNA synthetase: PG1C_07395.
(2) L-Glutamyl-tRNA(Glu) => (S)-4-Amino-5-oxopentanoate. L-Glutamyl-tRNA(Glu) + NADPH + H+ <=> (S)-4-Amino-5-oxopentanoate + tRNA(Glu) + NADP+ (R04109, EC 1.2.1.70). Catalysed by glutamyl-tRNA reductase: PG1C_00760.
(3) (S)-4-Amino-5-oxopentanoate => 5-Aminolevulinate. 5-Aminolevulinate <=> (S)-4-Amino-5-oxopentanoate (R02272, EC 5.4.3.8). Catalysed by glutamate-1-semialdehyde 2,1-aminomutase: PG1C_13030.
(4) 5-Aminolevulinate => Porphobilinogen. 2 5-Aminolevulinate <=> Porphobilinogen + 2 H2O (R00036, EC 4.2.1.24). Catalysed by porphobilinogen synthase: PG1C_00785.
(5) Porphobilinogen => Hydroxymethylbilane. 4 Porphobilinogen + H2O <=> Hydroxymethylbilane + 4 Ammonia (R00084, EC 2.5.1.61). Catalysed by hydroxymethylbilane synthase: PG1C_06130.
(6) Hydroxymethylbilane => Uroporphyrinogen III. Hydroxymethylbilane <=> Uroporphyrinogen III + H2O (R03165, EC 4.2.1.75). Catalysed by uroporphyrinogen-III synthase: PG1C_06135.
(7) Uroporphyrinogen III => Coproporphyrinogen III. Uroporphyrinogen III <=> Coproporphyrinogen III + 4 CO2 (R03197, EC 4.1.1.37). Catalysed by uroporphyrinogen decarboxylase: PG1C_14180.
(8) Coproporphyrinogen III => Protoporphyrinogen IX. Coproporphyrinogen III + Oxygen <=> Protoporphyrinogen IX + 2 CO2 + 2 H2O (R03220, EC 1.3.3.3). Catalysed by coproporphyrinogen III oxidase: PG1C_06150. Alternatively: Coproporphyrinogen III + 2 S-Adenosyl-L-methionine <=> Protoporphyrinogen IX + 2 CO2 + 2 L-Methionine + 2 5'-Deoxyadenosine (R06895, EC 1.3.98.3). Catalysed by oxygen-independent coproporphyrinogen III oxidase: PG1C_06335.
(9) Protoporphyrinogen IX => Protoporphyrin. Protoporphyrinogen IX + 3 Acceptor <=> Protoporphyrin + 3 Reduced acceptor (R12605, EC 1.3.99.-). Catalysed by protoporphyrinogen IX oxidase: PG1C_13270.
(10) Protoporphyrin => Heme. Protoporphyrin + Fe2+ <=> Heme + 2 H+ (R00310, EC 4.98.1.1). Catalysed by protoporphyrin/coproporphyrin ferrochelatase: PG1C_11730.

[Cobalamin biosynthesis, cobyrinate a,c-diamide => cobalamin (module M00122, complete in this genome)]
(1) Cob(II)yrinate a,c diamide => Adenosyl cobyrinate a,c diamide. 2 ATP + 2 Cob(II)yrinate a,c diamide + [Reduced NADPH---hemoprotein reductase] <=> 2 Triphosphate + 2 Adenosyl cobyrinate a,c diamide + [Oxidized NADPH---hemoprotein reductase] (R12184, EC 2.5.1.17). Catalysed by cob(I)alamin adenosyltransferase: PG1C_11445; cob(I)alamin adenosyltransferase: PG1C_08100.
(2) Adenosyl cobyrinate a,c diamide => Adenosyl cobyrinate hexaamide. Adenosyl cobyrinate a,c diamide + 4 L-Glutamine + 4 ATP + 4 H2O <=> Adenosyl cobyrinate hexaamide + 4 L-Glutamate + 4 Orthophosphate + 4 ADP (R05225, EC 6.3.5.10). Catalysed by adenosylcobyric acid synthase: PG1C_08175.
(3) Adenosyl cobyrinate hexaamide => Adenosyl cobinamide. ATP + Adenosyl cobyrinate hexaamide + (R)-1-Aminopropan-2-ol <=> ADP + Orthophosphate + Adenosyl cobinamide (R07302, EC 6.3.1.10). Catalysed by cobalamin biosynthesis protein CobC: PG1C_08165; adenosylcobinamide-phosphate synthase: PG1C_08170, PG1C_10615.
(4) Adenosyl cobinamide => Adenosyl cobinamide phosphate. Adenosyl cobinamide + ATP <=> Adenosyl cobinamide phosphate + ADP (R05221, EC 2.7.1.156). Catalysed by adenosylcobinamide kinase / adenosylcobinamide-phosphate guanylyltransferase: PG1C_08180. Alternatively: Adenosyl cobinamide + GTP <=> Adenosyl cobinamide phosphate + GDP (R06558, EC 2.7.1.156). Catalysed by adenosylcobinamide kinase / adenosylcobinamide-phosphate guanylyltransferase: PG1C_08180.
* Alternative to steps 3-4: Adenosyl cobyrinate hexaamide => Adenosyl cobinamide phosphate. Adenosyl cobyrinate hexaamide + D-1-Aminopropan-2-ol O-phosphate + ATP <=> Adenosyl cobinamide phosphate + ADP + Orthophosphate (R06529, EC 6.3.1.10). Catalysed by cobalamin biosynthesis protein CobC: PG1C_08165; adenosylcobinamide-phosphate synthase: PG1C_08170, PG1C_10615.
(5) Adenosyl cobinamide phosphate => Adenosine-GDP-cobinamide. Adenosyl cobinamide phosphate + GTP <=> Adenosine-GDP-cobinamide + Diphosphate (R05222, EC 2.7.7.62). Catalysed by adenosylcobinamide kinase / adenosylcobinamide-phosphate guanylyltransferase: PG1C_08180.
(6) New starting compound: Dimethylbenzimidazole => N1-(5-Phospho-alpha-D-ribosyl)-5,6-dimethylbenzimidazole. Nicotinate D-ribonucleotide + Dimethylbenzimidazole <=> Nicotinate + N1-(5-Phospho-alpha-D-ribosyl)-5,6-dimethylbenzimidazole + H+ (R04148, EC 2.4.2.21). Catalysed by nicotinate-nucleotide--dimethylbenzimidazole phosphoribosyltransferase: PG1C_08210.
(7) N1-(5-Phospho-alpha-D-ribosyl)-5,6-dimethylbenzimidazole => alpha-Ribazole. N1-(5-Phospho-alpha-D-ribosyl)-5,6-dimethylbenzimidazole + H2O <=> alpha-Ribazole + Orthophosphate (R04594, EC 3.1.3.73). Catalysed by alpha-ribazole phosphatase: PG1C_08220.
(8) Adenosine-GDP-cobinamide + alpha-Ribazole => Cobamide coenzyme. Cobamide coenzyme + GMP <=> Adenosine-GDP-cobinamide + alpha-Ribazole (R05223, EC 2.7.8.26). Catalysed by adenosylcobinamide-GDP ribazoletransferase: PG1C_08215.

[Cobalamin biosynthesis, anaerobic, uroporphyrinogen III => sirohydrochlorin => cobyrinate a,c-diamide (module M00924, partly present)]
(1) Uroporphyrinogen III => Precorrin 2. 2 S-Adenosyl-L-methionine + Uroporphyrinogen III <=> 2 S-Adenosyl-L-homocysteine + Precorrin 2 (R03194, EC 2.1.1.107). Catalysed by uroporphyrin-III C-methyltransferase: PG1C_09810; uroporphyrin-III C-methyltransferase: PG1C_06140.
(2) Precorrin 2 => Sirohydrochlorin. Reaction R03947. No gene is listed for this step.
(3) Sirohydrochlorin => Cobalt-sirohydrochlorin. Sirohydrochlorin + Cobalt ion <=> Cobalt-sirohydrochlorin + 2 H+ (R05807, EC 4.99.1.3). Catalysed by sirohydrochlorin cobaltochelatase: PG1C_10475.
(4) Cobalt-sirohydrochlorin => Cobalt-factor III. Cobalt-sirohydrochlorin + S-Adenosyl-L-methionine <=> Cobalt-factor III + S-Adenosyl-L-homocysteine (R05808, EC 2.1.1.151). Catalysed by precorrin-2/cobalt-factor-2 C20-methyltransferase: PG1C_08075.
(5) Cobalt-factor III => Cobalt-precorrin 4. Reaction R11580. No gene is listed for this step.
(6) Cobalt-precorrin 4 => Cobalt-precorrin 5A. Cobalt-precorrin 4 + S-Adenosyl-L-methionine <=> Cobalt-precorrin 5A + S-Adenosyl-L-homocysteine (R05810, EC 2.1.1.271). Catalysed by precorrin-4/cobalt-precorrin-4 C11-methyltransferase: PG1C_08050.
(7) Cobalt-precorrin 5A => Cobalt-precorrin 5B. Cobalt-precorrin 5A + H2O <=> Cobalt-precorrin 5B + Acetaldehyde (R07772, EC 3.7.1.12). Catalysed by cobalt-precorrin 5A hydrolase: PG1C_08080, PG1C_08085.
(8) Cobalt-precorrin 5B => Cobalt-precorrin 6. Cobalt-precorrin 5B + S-Adenosyl-L-methionine <=> Cobalt-precorrin 6 + S-Adenosyl-L-homocysteine (R07773, EC 2.1.1.195). Catalysed by cobalt-precorrin-5B (C1)-methyltransferase: PG1C_08065.
(9) Cobalt-precorrin 6 => Cobalt-dihydro-precorrin 6. Reaction R05812. No gene is listed for this step.
(10) Cobalt-dihydro-precorrin 6 => Cobalt-precorrin 7. Cobalt-dihydro-precorrin 6 + S-Adenosyl-L-methionine <=> Cobalt-precorrin 7 + S-Adenosyl-L-homocysteine + CO2 (R07774, EC 2.1.1.196). Catalysed by precorrin-6B C5,15-methyltransferase / cobalt-precorrin-6B C5,C15-methyltransferase: PG1C_08070.
(11) Cobalt-precorrin 7 => Cobalt-precorrin 8. Cobalt-precorrin 7 + S-Adenosyl-L-methionine <=> Cobalt-precorrin 8 + S-Adenosyl-L-homocysteine (R07775, EC 2.1.1.289). Catalysed by precorrin-6B C5,15-methyltransferase / cobalt-precorrin-6B C5,C15-methyltransferase: PG1C_08070.
(12) Cobalt-precorrin 8 <=> Cobyrinate (R05814, EC 5.4.99.60). Catalysed by precorrin-8X/cobalt-precorrin-8 methylmutase: PG1C_08060.
(13) Cobyrinate => Cob(II)yrinate a,c diamide. Cobyrinate + 2 L-Glutamine + 2 ATP + 2 H2O <=> Cob(II)yrinate a,c diamide + 2 L-Glutamate + 2 ADP + 2 Orthophosphate (R05815, EC 6.3.5.11). Catalysed by cobyrinic acid a,c-diamide synthase: PG1C_08105.

[Cobalamin biosynthesis, aerobic, uroporphyrinogen III => precorrin 2 => cobyrinate a,c-diamide (module M00925, partly present)]
(1) Uroporphyrinogen III => Precorrin 2. Reaction R03194 (PG1C_09810, PG1C_06140), as in step 1 of module M00924.
(2) Precorrin 2 => Precorrin 3A. S-Adenosyl-L-methionine + Precorrin 2 <=> S-Adenosyl-L-homocysteine + Precorrin 3A + H+ (R03948, EC 2.1.1.130). Catalysed by precorrin-2/cobalt-factor-2 C20-methyltransferase: PG1C_08075.
(3) Precorrin 3A => Precorrin 3B. Reaction R05217. No gene is listed for this step.
(4) Precorrin 3B => Precorrin 4. Reaction R05180. No gene is listed for this step.
(5) Precorrin 4 => Precorrin 5. S-Adenosyl-L-methionine + Precorrin 4 <=> S-Adenosyl-L-homocysteine + Precorrin 5 (R05181, EC 2.1.1.133). Catalysed by precorrin-4/cobalt-precorrin-4 C11-methyltransferase: PG1C_08050.
(6) Precorrin 5 => Precorrin 6X. Reaction R05219. No gene is listed for this step.
(7) Precorrin 6X => Precorrin 6Y. Reaction R05150. No gene is listed for this step.
(8) Precorrin 6Y => Precorrin 8X. 2 S-Adenosyl-L-methionine + Precorrin 6Y <=> 2 S-Adenosyl-L-homocysteine + Precorrin 8X + CO2 (R05149, EC 2.1.1.132). Catalysed by precorrin-6B C5,15-methyltransferase / cobalt-precorrin-6B C5,C15-methyltransferase: PG1C_08070.
(9) Precorrin 8X <=> Hydrogenobyrinate (R05177, EC 5.4.99.61). Catalysed by precorrin-8X/cobalt-precorrin-8 methylmutase: PG1C_08060.
(10) Hydrogenobyrinate => Hydrogenobyrinate a,c diamide. Hydrogenobyrinate + 2 L-Glutamine + 2 ATP + 2 H2O <=> Hydrogenobyrinate a,c diamide + 2 Orthophosphate + 2 L-Glutamate + 2 ADP (R05224, EC 6.3.5.9). Catalysed by cobyrinic acid a,c-diamide synthase: PG1C_08105.
(11) Hydrogenobyrinate a,c diamide => Cob(II)yrinate a,c diamide. Reaction R05227. No gene is listed for this step.

[Further reactions]
* Coproporphyrin III => Fe-coproporphyrin III. Fe-coproporphyrin III + 2 H+ <=> Coproporphyrin III + Fe2+ (R11329, EC 4.99.1.9). Catalysed by protoporphyrin/coproporphyrin ferrochelatase: PG1C_11730.
* Cob(I)yrinate a,c diamide => Adenosyl cobyrinate a,c diamide. Cob(I)yrinate a,c diamide + ATP <=> Adenosyl cobyrinate a,c diamide + Triphosphate (R05220, EC 2.5.1.17). Catalysed by cob(I)alamin adenosyltransferase: PG1C_11445; cob(I)alamin adenosyltransferase: PG1C_08100.
* Uroporphyrinogen I => Coproporphyrinogen I. Uroporphyrinogen I <=> Coproporphyrinogen I + 4 CO2 (R04972, EC 4.1.1.37). Catalysed by uroporphyrinogen decarboxylase: PG1C_14180.
* Fe2+ => Fe3+. Oxygen + 4 Fe2+ + 4 H+ <=> 4 Fe3+ + 2 H2O (R00078, EC 1.16.3.1). Catalysed by bacterioferritin: PG1C_06240.
* Heme => Heme O. Heme + H2O + trans,trans-Farnesyl diphosphate <=> Heme O + Diphosphate (R07411, EC 2.5.1.141). Catalysed by heme o synthase: PG1C_01620.
* Cob(I)alamin => Cobamide coenzyme. ATP + Cob(I)alamin <=> Triphosphate + Cobamide coenzyme (R01492, EC 2.5.1.17). Catalysed by cob(I)alamin adenosyltransferase: PG1C_11445; cob(I)alamin adenosyltransferase: PG1C_08100.
* Cobinamide => Adenosyl cobinamide. ATP + Cobinamide <=> Triphosphate + Adenosyl cobinamide (R07268, EC 2.5.1.17). Catalysed by cob(I)alamin adenosyltransferase: PG1C_11445; cob(I)alamin adenosyltransferase: PG1C_08100.

[Other genes on the map]
* PG1C_12215: heme

[Modules complete in this genome]
* Heme biosynthesis, plants and bacteria, glutamate => heme (M00121)
* Cobalamin biosynthesis, cobyrinate a,c-diamide => cobalamin (M00122)
